# Nucleotide excision repair - Marinobacter metalliresistant
KEGG pathway mmee03420
Organism: Marinobacter metalliresistant (Prokaryotes > Bacteria > other Gammaproteobacteria > Marinobacter)
Projected from a reference pathway through KEGG orthologs, so not all of it need apply to this organism.
Class: Genetic Information Processing > Replication and repair

## Genes
  mfd (NLK58_05050): (GenBank) transcription-repair coupling factor [K03723; EC 5.6.2.4]
  uvrA (NLK58_16355): (GenBank) excinuclease ABC subunit UvrA [K03701]
  uvrB (NLK58_00850): (GenBank) excinuclease ABC subunit UvrB [K03702]
  uvrC (NLK58_01735): (GenBank) excinuclease ABC subunit UvrC [K03703]
  uvrD (NLK58_11635): (GenBank) DNA helicase II [K03657; EC 5.6.2.4]
  NLK58_11685: ATP-dependent helicase [K03657; EC 5.6.2.4]
  polA (NLK58_15735): (GenBank) DNA polymerase I [K02335; EC 2.7.7.7]
  ligA (NLK58_01585): (GenBank) NAD-dependent DNA ligase LigA [K01972; EC 6.5.1.2]
  NLK58_13005: ATP-dependent DNA helicase [K10844; EC 5.6.2.3]
